Pathway: ABC transporters - Achromobacter spanius
KEGG pathway asw02010
Organism: Achromobacter spanius (Prokaryotes > Bacteria > Betaproteobacteria > Achromobacter)
Derived from the reference map by orthology, which does not show that the pathway is active here.
Class: Environmental Information Processing > Membrane transport

The ATP-binding cassette (ABC) transporters form one of the largest known protein families, and are widespread in bacteria, archaea, and eukaryotes. They couple ATP hydrolysis to active transport of a wide variety of substrates such as ions, sugars, lipids, sterols, peptides, proteins, and drugs. The structure of a prokaryotic ABC transporter usually consists of three components; typically two integral membrane proteins each having six transmembrane segments, two peripheral proteins that bind and hydrolyze ATP, and a periplasmic (or lipoprotein) substrate-binding protein. Many of the genes for the three components form operons as in fact observed in many bacterial and archaeal genomes. On the other hand, in a typical eukaryotic ABC transporter, the membrane spanning protein and the ATP-binding protein are fused, forming a multi-domain protein with the membrane-spanning domain (MSD) and the nucleotide-binding domain (NBD).

Interactions and regulation (reference wiring, genes placed by orthology)
- Key: -> activation, -| inhibition, => induced expression, =| repressed expression, --- binding, -+- dissociation, ..> indirect effect, -/- lost interaction, ... state change.
- Sulfate/Thiosulfate is linked to the complex of CVS48_27385 [cysA] + cysW + cysT (relation type not given)
- Orthophosphate is linked to the complex of CVS48_13900 [pstB] + pstA + pstC + CVS48_13885 [pstS] (relation type not given)
- Nitrate/Nitrite/Cyanate is linked to the complex of CVS48_13050 [nrtC]/CVS48_25410 [nrtC] + ntrB + CVS48_13040 [nrtA]/CVS48_25400 [nrtA] (relation type not given)
- L-Glutamine is linked to the complex of glnQ + CVS48_19590 [glnP] + CVS48_19595 [glnH] (relation type not given)
- Orthophosphoric monoester is linked to the complex of phnC + phnE + phnD/CVS48_11010 [phnD] (relation type not given)
- Capsular polysaccharide is linked to the complex of CVS48_04715 [kpsM]/CVS48_19370 [kpsM] + CVS48_04710 [kpsT]/CVS48_19365 [kpsT] + CVS48_04705 [kpsE]/CVS48_19380 [kpsE] (relation type not given)
- Lipopolysaccharide is linked to CVS48_07035 [wzm] (relation type not given)
- Taurine is linked to the complex of CVS48_15925 [tauC] + CVS48_15930 [tauA] (relation type not given)
- Alkanesulfonate is linked to the complex of CVS48_05735 [ssuB]/CVS48_13750 [ssuB] + CVS48_05740 [ssuC]/CVS48_13755 [ssuC] + CVS48_05730 [ssuA]/CVS48_13745 [ssuA] (relation type not given)
- L-Glutamate/L-Aspartate is linked to the complex of artP + CVS48_05990 [gltJ] + CVS48_05985 [gltK] + CVS48_05995 [gltI] (relation type not given)
- Fe3+ is linked to the complex of CVS48_03235 [afuC] group (CVS48_03235 [afuC], CVS48_13815 [afuC], CVS48_19450 [afuC], CVS48_19700 [afuC], CVS48_27070 [afuC], CVS48_27765 [afuC]) + CVS48_03230 [afuB] group (CVS48_03230 [afuB], CVS48_13820 [afuB], CVS48_19445 [afuB], CVS48_19705 [afuB], CVS48_27065 [afuB], CVS48_27770 [afuB]) + CVS48_03225 [afuA] group (CVS48_03225 [afuA], CVS48_13825 [afuA], CVS48_19440 [afuA], CVS48_19710 [afuA], CVS48_27055 [afuA], CVS48_27775 [afuA], CVS48_28900 [afuA]) (relation type not given)
- Molybdate is linked to the complex of CVS48_23300 [modC] + modB + modA (relation type not given)
- L-Cystine is linked to the complex of CVS48_12490 [tcyC] + CVS48_12495 [tcyB] + CVS48_12500 [tcyA] (relation type not given)
- L-Amino acid is linked to the complex of CVS48_09375 [aapP]/CVS48_18055 [aapP] + CVS48_09370 [aapM]/CVS48_18060 [aapM] + CVS48_09365 [aapQ]/CVS48_18065 [aapQ] + CVS48_07865 [aapJ] group (CVS48_07865 [aapJ], CVS48_09360 [aapJ], CVS48_09605 [aapJ], CVS48_13455 [aapJ], CVS48_18075 [aapJ]) (relation type not given)
- Lipoprotein is linked to the complex of CVS48_21790 [lolD] + CVS48_21795 [lolC_E_F] (relation type not given)
- Putrescine is linked to the complex of CVS48_26240 [potI] + CVS48_26250 [potG] + CVS48_26255 [potF] + CVS48_26245 [potH] (relation type not given)
- Lipopolysaccharide is linked to the complex of lptB + lptG + lptF (relation type not given)
- Heme is linked to the complex of ccmA + ccmB + CVS48_15735 [ccmC] (relation type not given)
- Betaine/Choline/L-Proline is linked to the complex of CVS48_25915 [proV] + CVS48_25920 [proW] + CVS48_25925 [proX]/CVS48_28490 [proX] (relation type not given)
- L-Valine/L-Leucine/L-Isoleucine is linked to the complex of livF group (livF, CVS48_07335 [livG], CVS48_01625 [livF], CVS48_03020 [livF], CVS48_03460 [livF], CVS48_03905 [livF], CVS48_06455 [livF], CVS48_07535 [livF], CVS48_08960 [livF], CVS48_09295 [livF], CVS48_10230 [livF], CVS48_10425 [livF], CVS48_11115 [livF], CVS48_13490 [livF], CVS48_21845 [livF], CVS48_22355 [livF], CVS48_26745 [livF], CVS48_28470 [livF], CVS48_28500 [livF]) + livG group (livG, CVS48_01620 [livG], CVS48_07335 [livG], CVS48_08955 [livG], CVS48_14130 [livG], CVS48_28505 [livG], CVS48_03025 [livG], CVS48_03465 [livG], CVS48_03910 [livG], CVS48_06460 [livG], CVS48_07555 [livG], CVS48_08745 [livG], CVS48_09300 [livG], CVS48_10225 [livG], CVS48_10430 [livG], CVS48_11120 [livG], CVS48_13495 [livG], CVS48_16520 [livG], CVS48_21865 [livG], CVS48_22360 [livG], CVS48_25960 [livG], CVS48_26750 [livG], CVS48_28465 [livG]) + livM group (livM, CVS48_25955 [livH], CVS48_26740 [livH], CVS48_01620 [livG], CVS48_03030 [livM], CVS48_03470 [livM], CVS48_03915 [livM], CVS48_06445 [livM], CVS48_07335 [livG], CVS48_07545 [livM], CVS48_08750 [livM], CVS48_08955 [livG], CVS48_09305 [livM], CVS48_10220 [livM], CVS48_10435 [livM], CVS48_11125 [livM], CVS48_13500 [livM], CVS48_14130 [livG], CVS48_16515 [livM], CVS48_21855 [livM], CVS48_22365 [livM], CVS48_28485 [livM], CVS48_28505 [livG]) + CVS48_01615 [livH] group (CVS48_01615 [livH], CVS48_03035 [livH], CVS48_03475 [livH], CVS48_03920 [livH], CVS48_06450 [livH], CVS48_07340 [livH], CVS48_07550 [livH], CVS48_08755 [livH], CVS48_08950 [livH], CVS48_09310 [livH], CVS48_10215 [livH], CVS48_10440 [livH], CVS48_11130 [livH], CVS48_13505 [livH], CVS48_14135 [livH], CVS48_16510 [livH], CVS48_19285 [livH], CVS48_21860 [livH], CVS48_22370 [livH], CVS48_25955 [livH], CVS48_26740 [livH], CVS48_28480 [livH], CVS48_28510 [livH]) + CVS48_01610 [livK] group (CVS48_01610 [livK], CVS48_03040 [livK], CVS48_03390 [livK], CVS48_03480 [livK], CVS48_03925 [livK], CVS48_05465 [livK], CVS48_06465 [livK], CVS48_07345 [livK], CVS48_07540 [livK], CVS48_08610 [livK], CVS48_08760 [livK], CVS48_08925 [livK], CVS48_08945 [livK], CVS48_09315 [livK], CVS48_09385 [livK], CVS48_09585 [livK], CVS48_09970 [livK], CVS48_10250 [livK], CVS48_10445 [livK], CVS48_11135 [livK], CVS48_13510 [livK], CVS48_14140 [livK], CVS48_15850 [livK], CVS48_16505 [livK], CVS48_16605 [livK], CVS48_19205 [livK], CVS48_19290 [livK], CVS48_19325 [livK], CVS48_21850 [livK], CVS48_22325 [livK], CVS48_22375 [livK], CVS48_25950 [livK], CVS48_26765 [livK], CVS48_28190 [livK], CVS48_28475 [livK], CVS48_28515 [livK]) (relation type not given)
- D-Methionine is linked to the complex of CVS48_02330 [metN] + CVS48_02325 [metI] + CVS48_02320 [metQ] group (CVS48_02320 [metQ], CVS48_07680 [metQ], CVS48_09105 [metQ], CVS48_19190 [metQ]) (relation type not given)
- Urea is linked to the complex of urtE/CVS48_16600 [urtE] + urtD/CVS48_16595 [urtC] + urtC/CVS48_16595 [urtC] + urtB/CVS48_16590 [urtB] + urtA/CVS48_16585 [urtA] (relation type not given)
- Dipeptide/Heme/5-Aminolevulinate is linked to the complex of CVS48_13600 [dppD] + CVS48_13595 [dppC] + CVS48_13590 [dppB] + CVS48_13585 [dppA] (relation type not given)
- Glutathione is linked to the complex of CVS48_28050 [gsiA] + CVS48_28035 [gsiD] + CVS48_28040 [gsiC] + CVS48_28045 [gsiB] (relation type not given)
- Phospholipid is linked to the complex of CVS48_05050 [mlaF]/CVS48_07175 [mlaF] + CVS48_05055 [mlaE]/CVS48_07170 [mlaE] + CVS48_05070 [mlaC] + mlaD/CVS48_07180 [mlaD] (relation type not given)
- Adenosine/Inosine/Uridine is linked to the complex of CVS48_05810 [bmpA] + CVS48_05825 [nupC] + CVS48_05815 [nupA] + CVS48_05820 [nupB] (relation type not given)
- Biotin is linked to the complex of CVS48_28525 [bioN] + CVS48_28530 [bioM] + CVS48_28520 [bioY] (relation type not given)
- Biotin is linked to CVS48_28520 [bioY] (relation type not given)
- sn-Glycerol 3-phosphate is linked to the complex of ugpC/CVS48_05420 [ugpC] + CVS48_05435 [ugpE]/CVS48_19315 [ugpE] + CVS48_05430 [ugpA]/CVS48_19310 [ugpA] + CVS48_05425 [ugpB]/CVS48_19305 [ugpB] (relation type not given)
- Glycerol is linked to the complex of CVS48_20030 [glpS] + CVS48_20015 [glpQ] + CVS48_20020 [glpP] + CVS48_20005 [glpV] + CVS48_20025 [glpT] (relation type not given)

Genes
- CVS48_27400: sulfate transporter subunit [K23163]
- cysT (CVS48_27395): sulfate ABC transporter permease subunit CysT [K02046]
- cysW (CVS48_27390): sulfate ABC transporter permease subunit CysW [K02047]
- CVS48_27385: sulfate ABC transporter ATP-binding protein [K02045; EC 7.3.2.3]
- CVS48_13040: nitrate transporter [K15576]
- CVS48_25400: nitrate ABC transporter substrate-binding protein [K15576]
- ntrB (CVS48_13045): nitrate ABC transporter, permease protein [K15577]
- ntrB (CVS48_25405): nitrate ABC transporter, permease protein [K15577]
- CVS48_13050: nitrate ABC transporter ATP-binding protein [K15578; EC 7.3.2.4]
- CVS48_25410: nitrate/sulfonate/bicarbonate ABC transporter ATP-binding protein [K15578; EC 7.3.2.4]
- CVS48_15930: taurine ABC transporter substrate-binding protein [K15551]
- CVS48_15925: ABC transporter permease [K15552]
- CVS48_05730: ABC transporter substrate-binding protein [K15553]
- CVS48_13745: ABC transporter substrate-binding protein [K15553]
- CVS48_05740: ABC transporter permease [K15554]
- CVS48_13755: ABC transporter permease [K15554]
- CVS48_05735: ABC transporter ATP-binding protein [K15555; EC 7.6.2.14]
- CVS48_13750: mannosyltransferase [K15555; EC 7.6.2.14]
- modA (CVS48_23310): molybdate ABC transporter substrate-binding protein [K02020]
- modB (CVS48_23305): molybdate ABC transporter permease subunit [K02018]
- CVS48_23300: ABC transporter ATP-binding protein [K02017; EC 7.3.2.5]
- CVS48_03225: iron ABC transporter substrate-binding protein [K02012]
- CVS48_13825: ABC transporter substrate-binding protein [K02012]
- CVS48_19440: iron ABC transporter substrate-binding protein [K02012]
- CVS48_19710: ABC transporter substrate-binding protein [K02012]
- CVS48_27055: putative 2-aminoethylphosphonate ABC transporter substrate-binding protein [K02012]
- CVS48_27775: ABC transporter substrate-binding protein [K02012]
- CVS48_28900: ABC transporter substrate-binding protein [K02012]
- CVS48_03230: spermidine/putrescine ABC transporter permease [K02011]
- CVS48_13820: ABC transporter permease [K02011]
- CVS48_19445: iron ABC transporter permease [K02011]
- CVS48_19705: iron ABC transporter permease [K02011]
- CVS48_27065: putative 2-aminoethylphosphonate ABC transporter permease subunit [K02011]
- CVS48_27770: iron ABC transporter permease [K02011]
- CVS48_03235: lipase [K02010; EC 7.2.2.7]
- CVS48_13815: polyamine ABC transporter ATP-binding protein [K02010; EC 7.2.2.7]
- CVS48_19450: ABC transporter [K02010; EC 7.2.2.7]
- CVS48_19700: ABC transporter ATP-binding protein [K02010; EC 7.2.2.7]
- CVS48_27070: putative 2-aminoethylphosphonate ABC transporter ATP-binding protein [K02010; EC 7.2.2.7]
- CVS48_27765: ABC transporter ATP-binding protein [K02010; EC 7.2.2.7]
- CVS48_26255: polyamine ABC transporter substrate-binding protein [K11073]
- CVS48_26240: putrescine ABC transporter permease PotI [K11074]
- CVS48_26245: putrescine ABC transporter permease PotH [K11075]
- CVS48_26250: polyamine ABC transporter ATP-binding protein [K11076; EC 7.6.2.16]
- CVS48_25925: glycine/betaine ABC transporter substrate-binding protein [K02002]
- CVS48_28490: glycine/betaine ABC transporter substrate-binding protein [K02002]
- CVS48_25920: ABC transporter permease [K02001]
- CVS48_25915: glycine/betaine ABC transporter ATP-binding protein [K02000; EC 7.6.2.9]
- CVS48_05070: ABC transporter [K07323]
- mlaD (CVS48_05060): outer membrane lipid asymmetry maintenance protein MlaD [K02067]
- CVS48_07180: MCE family protein [K02067]
- CVS48_05055: ABC transporter permease [K02066]
- CVS48_07170: ABC transporter permease [K02066]
- CVS48_05050: ABC transporter ATP-binding protein [K02065]
- CVS48_07175: ABC transporter ATP-binding protein [K02065]
- CVS48_05810: BMP family ABC transporter substrate-binding protein [K07335]
- CVS48_05820: ABC transporter permease [K23535]
- CVS48_05825: ABC transporter permease [K23536]
- CVS48_05815: ABC transporter ATP-binding protein [K23537]
- CVS48_20005: ABC transporter substrate-binding protein [K17321]
- CVS48_20020: sugar ABC transporter permease [K17322]
- CVS48_20015: sugar ABC transporter permease [K17323]
- CVS48_20030: ABC transporter [K17324]
- CVS48_20025: ABC transporter ATP-binding protein [K17325]
- CVS48_05425: ABC transporter substrate-binding protein [K05813]
- CVS48_19305: sn-glycerol-3-phosphate ABC transporter substrate-binding protein UgpB [K05813]
- CVS48_05430: ABC transporter permease [K05814]
- CVS48_19310: sn-glycerol-3-phosphate ABC transporter permease UgpA [K05814]
- CVS48_05435: ABC transporter permease [K05815]
- CVS48_19315: sn-glycerol-3-phosphate ABC transporter permease UgpE [K05815]
- CVS48_05420: ABC transporter ATP-binding protein [K05816; EC 7.6.2.10]
- ugpC (CVS48_19320): sn-glycerol-3-phosphate ABC transporter ATP-binding protein UgpC [K05816; EC 7.6.2.10]
- CVS48_13885: phosphate ABC transporter substrate-binding protein PstS [K02040]
- pstC (CVS48_13890): phosphate ABC transporter permease subunit PstC [K02037]
- pstA (CVS48_13895): phosphate ABC transporter, permease protein PstA [K02038]
- CVS48_13900: phosphate ABC transporter ATP-binding protein PstB [K02036; EC 7.3.2.1]
- CVS48_11010: phosphate/phosphite/phosphonate ABC transporter substrate-binding protein [K02044]
- phnD (CVS48_13255): phosphonate ABC transporter substrate-binding protein [K02044]
- phnE (CVS48_10995): phosphonate ABC transporter, permease protein PhnE [K02042]
- phnE (CVS48_11000): phosphonate ABC transporter, permease protein PhnE [K02042]
- phnE (CVS48_13260): phosphonate ABC transporter, permease protein PhnE [K02042]
- phnC (CVS48_11005): phosphonate ABC transporter ATP-binding protein [K02041; EC 7.3.2.2]
- phnC (CVS48_13250): phosphonate ABC transporter ATP-binding protein [K02041; EC 7.3.2.2]
- CVS48_19595: glutamine ABC transporter substrate-binding protein GlnH [K10036]
- CVS48_19590: glutamine ABC transporter permease GlnP [K10037]
- glnQ (CVS48_19585): glutamine ABC transporter ATP-binding protein [K10038; EC 7.4.2.1]
- CVS48_05995: amino acid ABC transporter substrate-binding protein [K10001]
- CVS48_05985: amino acid ABC transporter permease [K10002]
- CVS48_05990: glutamate ABC transporter permease [K10003]
- artP (CVS48_05980): amino acid ABC transporter ATP-binding protein [K10004; EC 7.4.2.1]
- CVS48_07865: amino acid ABC transporter substrate-binding protein [K09969]
- CVS48_09360: amino acid ABC transporter substrate-binding protein [K09969]
- CVS48_09605: amino acid ABC transporter substrate-binding protein [K09969]
- CVS48_13455: amino acid ABC transporter substrate-binding protein [K09969]
- CVS48_18075: amino acid ABC transporter substrate-binding protein [K09969]
- CVS48_09365: amino acid ABC transporter permease [K09970]
- CVS48_18065: amino acid ABC transporter permease [K09970]
- CVS48_09370: amino acid ABC transporter permease [K09971]
- CVS48_18060: amino acid ABC transporter permease [K09971]
- CVS48_09375: amino acid ABC transporter ATP-binding protein [K09972; EC 7.4.2.1]
- CVS48_18055: amino acid ABC transporter ATP-binding protein [K09972; EC 7.4.2.1]
- CVS48_12500: amino acid ABC transporter substrate-binding protein [K02424]
- CVS48_12495: cysteine ABC transporter permease [K10009]
- CVS48_12490: ATP-binding protein [K10010; EC 7.4.2.1]
- CVS48_01610: branched-chain amino acid ABC transporter substrate-binding protein [K01999]
- CVS48_03040: ABC transporter substrate-binding protein [K01999]
- CVS48_03390: ABC transporter substrate-binding protein [K01999]
- CVS48_03480: ABC transporter substrate-binding protein [K01999]
- CVS48_03925: ABC transporter substrate-binding protein [K01999]
- CVS48_05465: ABC transporter permease [K01999]
- CVS48_06465: ABC transporter permease [K01999]
- CVS48_07345: ethanolamine utilization protein EutN [K01999]
- CVS48_07540: ABC transporter permease [K01999]
- CVS48_08610: ABC transporter permease [K01999]
- CVS48_08760: ABC transporter substrate-binding protein [K01999]
- CVS48_08925: amino acid ABC transporter substrate-binding protein [K01999]
- CVS48_08945: amino acid ABC transporter substrate-binding protein [K01999]
- CVS48_09315: branched-chain amino acid ABC transporter substrate-binding protein [K01999]
- CVS48_09385: ABC transporter substrate-binding protein [K01999]
- CVS48_09585: ABC transporter permease [K01999]
- CVS48_09970: ABC transporter permease [K01999]
- CVS48_10250: branched-chain amino acid ABC transporter substrate-binding protein [K01999]
- CVS48_10445: amino acid ABC transporter [K01999]
- CVS48_11135: ABC transporter substrate-binding protein [K01999]
- CVS48_13510: ABC transporter permease [K01999]
- CVS48_14140: amino acid-binding protein [K01999]
- CVS48_15850: ABC transporter permease [K01999]
- CVS48_16505: ABC transporter substrate-binding protein [K01999]
- CVS48_16605: amino acid ABC transporter substrate-binding protein [K01999]
- CVS48_19205: ABC transporter permease [K01999]
- CVS48_19290: leucine ABC transporter subunit substrate-binding protein LivK [K01999]
- CVS48_19325: leucine ABC transporter subunit substrate-binding protein LivK [K01999]
- CVS48_21850: amino acid ABC transporter substrate-binding protein [K01999]
- CVS48_22325: branched-chain amino acid ABC transporter substrate-binding protein [K01999]
- CVS48_22375: branched chain amino acid ABC transporter substrate-binding protein [K01999]
- CVS48_25950: ABC transporter substrate-binding protein [K01999]
- CVS48_26765: ABC transporter permease [K01999]
- CVS48_28190: ABC transporter permease [K01999]
- CVS48_28475: ABC transporter permease [K01999]
- CVS48_28515: branched-chain amino acid ABC transporter substrate-binding protein [K01999]
- CVS48_01615: branched-chain amino acid ABC transporter permease [K01997]
- CVS48_03035: branched-chain amino acid ABC transporter permease [K01997]
- CVS48_03475: branched-chain amino acid ABC transporter permease [K01997]
- CVS48_03920: branched-chain amino acid ABC transporter permease [K01997]
- CVS48_06450: branched-chain amino acid ABC transporter permease [K01997]
- CVS48_07340: branched-chain amino acid ABC transporter permease [K01997]
- CVS48_07550: branched-chain amino acid ABC transporter permease [K01997]
- CVS48_08755: branched-chain amino acid ABC transporter permease [K01997]
- CVS48_08950: branched-chain amino acid ABC transporter permease [K01997]
- CVS48_09310: branched-chain amino acid ABC transporter permease [K01997]
- CVS48_10215: branched-chain amino acid ABC transporter permease [K01997]
- CVS48_10440: branched-chain amino acid ABC transporter permease [K01997]
- CVS48_11130: branched-chain amino acid ABC transporter permease [K01997]
- CVS48_13505: branched-chain amino acid ABC transporter permease [K01997]
- CVS48_14135: branched-chain amino acid ABC transporter permease [K01997]
- CVS48_16510: branched-chain amino acid ABC transporter permease [K01997]
- CVS48_19285: high-affinity branched-chain amino acid ABC transporter permease LivH [K01997]
- CVS48_21860: branched-chain amino acid ABC transporter permease [K01997]
- CVS48_22370: branched-chain amino acid ABC transporter permease [K01997]
- CVS48_25955: ABC transporter permease [K01997, K01998]
- CVS48_26740: branched-chain amino acid ABC transporter permease [K01997, K01998]
- CVS48_28480: branched-chain amino acid ABC transporter permease [K01997]
- CVS48_28510: branched-chain amino acid ABC transporter permease [K01997]
- CVS48_01620: metal-dependent hydrolase [K01995, K01998]
- CVS48_03030: branched-chain amino acid ABC transporter permease [K01998]
- CVS48_03470: branched-chain amino acid ABC transporter permease [K01998]
- CVS48_03915: branched-chain amino acid ABC transporter permease [K01998]
- CVS48_06445: branched-chain amino acid ABC transporter permease [K01998]
- CVS48_07335: ABC transporter [K01995, K01996, K01998]
- CVS48_07545: branched-chain amino acid ABC transporter permease [K01998]
- CVS48_08750: branched-chain amino acid ABC transporter permease [K01998]
- CVS48_08955: ABC transporter ATP-binding protein [K01995, K01998]
- CVS48_09305: branched-chain amino acid ABC transporter permease [K01998]
- CVS48_10220: branched-chain amino acid ABC transporter permease [K01998]
- CVS48_10435: branched-chain amino acid ABC transporter permease [K01998]
- CVS48_11125: branched-chain amino acid ABC transporter permease [K01998]
- CVS48_13500: branched-chain amino acid ABC transporter permease [K01998]
- CVS48_14130: branched-chain amino acid ABC transporter ATP-binding protein [K01995, K01998]
- CVS48_16515: branched-chain amino acid ABC transporter permease [K01998]
- livM (CVS48_19280): high-affinity branched-chain amino acid ABC transporter permease LivM [K01998]
- CVS48_21855: branched-chain amino acid ABC transporter permease [K01998]
- CVS48_22365: ABC transporter ATP-binding protein [K01998]
- CVS48_28485: branched-chain amino acid ABC transporter permease [K01998]
- CVS48_28505: metal-dependent hydrolase [K01995, K01998]
- CVS48_03025: ABC transporter ATP-binding protein [K01995]
- CVS48_03465: ABC transporter ATP-binding protein [K01995]
- CVS48_03910: ABC transporter ATP-binding protein [K01995]
- CVS48_06460: ABC transporter ATP-binding protein [K01995]
- CVS48_07555: ABC transporter ATP-binding protein [K01995]
- CVS48_08745: ABC transporter ATP-binding protein [K01995]
- CVS48_09300: ABC transporter ATP-binding protein [K01995]
- CVS48_10225: ABC transporter ATP-binding protein [K01995]
- CVS48_10430: ABC transporter ATP-binding protein [K01995]
- CVS48_11120: ABC transporter ATP-binding protein [K01995]
- CVS48_13495: ABC transporter ATP-binding protein [K01995]
- CVS48_16520: ABC transporter ATP-binding protein [K01995]
- livG (CVS48_19275): high-affinity branched-chain amino acid ABC transporter ATP-binding protein LivG [K01995]
- CVS48_21865: ABC transporter ATP-binding protein [K01995]
- CVS48_22360: ABC transporter ATP-binding protein [K01995]
- CVS48_25960: ABC transporter ATP-binding protein [K01995]
- CVS48_26750: ABC transporter ATP-binding protein [K01995]
- CVS48_28465: ABC transporter ATP-binding protein [K01995]
- CVS48_01625: ABC transporter ATP-binding protein [K01996]
- CVS48_03020: ABC transporter ATP-binding protein [K01996]
- CVS48_03460: ABC transporter ATP-binding protein [K01996]
- CVS48_03905: ABC transporter ATP-binding protein [K01996]
- CVS48_06455: ABC transporter ATP-binding protein [K01996]
- CVS48_07535: ABC transporter ATP-binding protein [K01996]
- livF (CVS48_08740): branched-chain amino acid ABC transporter ATP-binding protein [K01996]
- CVS48_08960: ABC transporter ATP-binding protein [K01996]
- CVS48_09295: ABC transporter ATP-binding protein [K01996]
- CVS48_10230: ABC transporter ATP-binding protein [K01996]
- CVS48_10425: ABC transporter ATP-binding protein [K01996]
- CVS48_11115: ABC transporter ATP-binding protein [K01996]
- CVS48_13490: ABC transporter ATP-binding protein [K01996]
- livF (CVS48_14125): branched-chain amino acid ABC transporter ATP-binding protein [K01996]
- livF (CVS48_16525): branched-chain amino acid ABC transporter ATP-binding protein [K01996]
- livF (CVS48_19270): branched-chain amino acid ABC transporter ATP-binding protein [K01996]
- CVS48_21845: ABC transporter ATP-binding protein [K01996]
- CVS48_22355: ABC transporter ATP-binding protein [K01996]
- CVS48_26745: ABC transporter ATP-binding protein [K01996]
- CVS48_28470: ABC transporter ATP-binding protein [K01996]
- CVS48_28500: ABC transporter ATP-binding protein [K01996]
- CVS48_02320: metal ABC transporter substrate-binding protein [K02073]
- CVS48_07680: methionine ABC transporter substrate-binding protein [K02073]
- CVS48_09105: metal ABC transporter substrate-binding protein [K02073]
- CVS48_19190: iron ABC transporter substrate-binding protein [K02073]
- CVS48_02325: DL-methionine transporter permease subunit [K02072]
- CVS48_02330: phosphate ABC transporter ATP-binding protein [K02071]
- urtA (CVS48_04815): urea ABC transporter substrate-binding protein [K11959]
- urtA (CVS48_12655): urea ABC transporter substrate-binding protein [K11959]
- CVS48_16585: amino acid ABC transporter [K11959]
- urtB (CVS48_04810): urea ABC transporter permease subunit UrtB [K11960]
- urtB (CVS48_12650): urea ABC transporter permease subunit UrtB [K11960]
- CVS48_16590: branched-chain amino acid ABC transporter permease [K11960]
- urtC (CVS48_04805): urea ABC transporter permease subunit UrtC [K11961]
- urtC (CVS48_12645): urea ABC transporter permease subunit UrtC [K11961]
- CVS48_16595: branched-chain amino acid ABC transporter substrate-binding protein [K11961, K11962]
- urtD (CVS48_04800): urea ABC transporter ATP-binding protein UrtD [K11962]
- urtD (CVS48_12640): urea ABC transporter ATP-binding protein UrtD [K11962]
- urtE (CVS48_04795): urea ABC transporter ATP-binding subunit UrtE [K11963]
- urtE (CVS48_12635): urea ABC transporter ATP-binding subunit UrtE [K11963]
- CVS48_16600: ABC transporter ATP-binding protein [K11963]
- CVS48_13585: ABC transporter substrate-binding protein [K12368]
- CVS48_13590: ABC transporter permease [K12369]
- CVS48_13595: ABC transporter permease [K12370]
- CVS48_13600: ABC transporter ATP-binding protein [K12371, K12372]
- CVS48_28045: glutathione ABC transporter substrate-binding protein GsiB [K13889]
- CVS48_28040: glutathione ABC transporter permease GsiC [K13890]
- CVS48_28035: glutathione ABC transporter permease GsiD [K13891]
- CVS48_28050: glutathione ABC transporter ATP-binding protein GsiA [K13892]
- CVS48_28520: BioY family transporter [K03523]
- CVS48_28525: cobalt ABC transporter [K16783]
- CVS48_28530: cobalt ABC transporter ATP-binding protein [K16784; EC 7.6.2.-]
- CVS48_04705: sugar ABC transporter [K10107]
- CVS48_19380: ABC transporter permease [K10107]
- CVS48_04715: sugar ABC transporter permease [K09688]
- CVS48_19370: sugar ABC transporter permease [K09688]
- CVS48_04710: ATPase [K09689; EC 7.6.2.12]
- CVS48_19365: ABC transporter ATP-binding protein [K09689; EC 7.6.2.12]
- CVS48_07035: hypothetical protein [K09690]
- CVS48_21795: lipoprotein-releasing system transmembrane subunit LolC [K09808]
- CVS48_21790: lipoprotein-releasing system ATP-binding protein LolD [K09810; EC 7.6.2.-]
- CVS48_15735: heme ABC transporter permease [K02195]
- ccmB (CVS48_15740): heme exporter protein CcmB [K02194]
- ccmA (CVS48_15745): heme ABC exporter ATP-binding protein CcmA [K02193; EC 7.6.2.5]
- lptF (CVS48_28200): LPS export ABC transporter permease LptF [K07091]
- lptG (CVS48_03255): LPS export ABC transporter permease LptG [K11720]
- lptB (CVS48_07755): LPS export ABC transporter ATP-binding protein [K06861; EC 7.5.2.5]
- CVS48_09350: permease [K09811]
- CVS48_09355: cell division ATP-binding protein FtsE [K09812]
- msbA (CVS48_26120): lipid A export permease/ATP-binding protein MsbA [K11085; EC 7.5.2.6]
- CVS48_15330: metal ABC transporter permease [K24821]
- CVS48_14945: type I secretion system permease/ATPase [K12541]
- cydC (CVS48_07810): thiol reductant ABC exporter subunit CydC [K16012]
- cydD (CVS48_07805): thiol reductant ABC exporter subunit CydD [K16013]
- cydC (CVS48_15910): thiol reductant ABC exporter subunit CydC [K16014]
- CVS48_01705: macrolide ABC transporter permease/ATP-binding protein MacB [K05685; EC 7.6.2.-]
- CVS48_22915: ABC transporter ATP-binding protein [K02471]

Compounds on the reference map, across all species
Orthophosphate; L-Glutamate; D-Glucose; Heme; Manganese; Glycine; Zinc cation; L-Alanine; L-Lysine; L-Aspartate; Glutathione; Sulfate; L-Arginine; L-Glutamine; L-Serine; Copper; L-Ornithine; L-Phenylalanine; Urea; Nitrite; Sucrose; sn-Glycerol 3-phosphate; D-Fructose; Oligopeptide; Dipeptide; Choline; Glycerol; Biotin; D-Ribose; L-Leucine; Putrescine; L-Histidine; myo-Inositol; N-Acetyl-D-glucosamine; L-Proline; L-Amino acid; D-Mannose; Cobalt ion; D-Xylose; L-Valine; Cellobiose; L-Threonine; Maltose; Adenosine; Lactose; Nitrate; Taurine; Riboflavin; L-Arabinose; HCO3-; Nickel; Inosine; Uridine; Spermidine; Thiosulfate; Deoxyguanosine; D-Galacturonate; Lipopolysaccharide; Thiamine; Xylitol; Guanosine; Mannitol; L-Isoleucine; 5-Aminolevulinate; Pectate; Cytidine; Carnitine; L-Cystine; Raffinose; Erythritol; Deoxyuridine; Deoxyadenosine; Betaine; D-Sorbitol; D-Methionine; Phospholipid; Deoxycytidine; Choline sulfate; Cyclomaltodextrin; alpha,alpha-Trehalose; Orthophosphoric monoester; Hydroxyproline; Inositol 1-phosphate; 4-Trimethylammoniobutanoate; 4-Amino-5-hydroxymethyl-2-methylpyrimidine; Sodium cation; Cyanate; D-Allose; Phthalate; Xylobiose; Bacitracin; Chitobiose; Nopaline; D-Rhamnose; Xanthosine; Lipoprotein; Maltotriose; Maltodextrin; Oleandomycin; Isomaltotriose; Digalacturonate; 2-Aminoethylphosphonate; Galactose oligosaccharide; Methyl beta-D-galactoside; (E)-4-(Trimethylammonio)but-2-enoate; Octopine; Ciprofloxacin; Melibiose; Deoxyinosine; Vitamin B12; Fe(III)hydroxamate; Fe(III)dicitrate; Fe-enterobactin; Molybdate; Norfloxacin; Capsular polysaccharide; Lipo-oligosaccharide; Teichoic acid; Hemine; Sparfloxacin; Moxifloxacin; Polymyxin B; Colistin sulfate; Fe2+; Fe3+; Alkanesulfonate; Coelichelin; AI-2; Mannopine; Nickel(2+); N-Formyl-4-amino-5-aminomethyl-2-methylpyrimidine; alpha-1,5-L-Arabinobiose; alpha-1,5-L-Arabinotriose; alpha-1,5-L-Arabinotetraose; Aldotetraouronic acid; Tungstate; D-Galactofuranose; S-Methyl-L-cysteine; Maltotetraose
